# Protein biosynthesis > organelle machinery > plastidial ribosome > small ribosomal subunit proteome > component psRPS10

Organism: Brassica oleracea
Source: MapMan bin assignment (PLAZA 5.0)

Genes assigned to this bin (2):
- BolC5t34154H
- BolC3t16886H

Identifier: 17.7.2.2.10
Parent bin: Protein biosynthesis > organelle machinery > plastidial ribosome > small ribosomal subunit proteome
